GSMUA_Achr11G21920_001 targets
Musa acuminata, PlantRegMap

Method: promoter scan with the factor's binding motif, no further support

Genes with the motif in their promoter (498):
GSMUA_Achr10G01510_001, GSMUA_Achr10G02210_001, GSMUA_Achr10G03230_001, GSMUA_Achr10G03710_001, GSMUA_Achr10G05040_001, GSMUA_Achr10G05050_001, GSMUA_Achr10G05300_001, GSMUA_Achr10G06460_001, GSMUA_Achr10G06530_001, GSMUA_Achr10G09580_001, GSMUA_Achr10G09660_001, GSMUA_Achr10G10370_001, GSMUA_Achr10G10810_001, GSMUA_Achr10G11360_001, GSMUA_Achr10G11600_001, GSMUA_Achr10G11980_001, GSMUA_Achr10G12330_001, GSMUA_Achr10G13220_001, GSMUA_Achr10G14800_001, GSMUA_Achr10G14970_001, GSMUA_Achr10G15330_001, GSMUA_Achr10G15350_001, GSMUA_Achr10G15500_001, GSMUA_Achr10G16590_001, GSMUA_Achr10G16600_001,
GSMUA_Achr10G16680_001, GSMUA_Achr10G17770_001, GSMUA_Achr10G18060_001, GSMUA_Achr10G18580_001, GSMUA_Achr10G20110_001, GSMUA_Achr10G22110_001, GSMUA_Achr10G22120_001, GSMUA_Achr10G23120_001, GSMUA_Achr10G23260_001, GSMUA_Achr10G24470_001, GSMUA_Achr10G25410_001, GSMUA_Achr10G25660_001, GSMUA_Achr10G26842_001, GSMUA_Achr10G27010_001, GSMUA_Achr10G27540_001, GSMUA_Achr10G27600_001, GSMUA_Achr10G28330_001, GSMUA_Achr10G28340_001, GSMUA_Achr10G28510_001, GSMUA_Achr10G28820_001, GSMUA_Achr10G29180_001, GSMUA_Achr10G29190_001, GSMUA_Achr10G29750_001, GSMUA_Achr10G31150_001, GSMUA_Achr11G00100_001,
GSMUA_Achr11G00590_001, GSMUA_Achr11G01380_001, GSMUA_Achr11G01430_001, GSMUA_Achr11G04090_001, GSMUA_Achr11G04620_001, GSMUA_Achr11G04860_001, GSMUA_Achr11G05020_001, GSMUA_Achr11G05380_001, GSMUA_Achr11G05710_001, GSMUA_Achr11G06840_001, GSMUA_Achr11G08250_001, GSMUA_Achr11G08720_001, GSMUA_Achr11G08920_001, GSMUA_Achr11G09660_001, GSMUA_Achr11G09730_001, GSMUA_Achr11G10310_001, GSMUA_Achr11G10490_001, GSMUA_Achr11G10580_001, GSMUA_Achr11G10820_001, GSMUA_Achr11G11650_001, GSMUA_Achr11G11920_001, GSMUA_Achr11G13720_001, GSMUA_Achr11G15420_001, GSMUA_Achr11G17260_001, GSMUA_Achr11G17330_001,
GSMUA_Achr11G17340_001, GSMUA_Achr11G19880_001, GSMUA_Achr11G21040_001, GSMUA_Achr11G21630_001, GSMUA_Achr11G21670_001, GSMUA_Achr11G23320_001, GSMUA_Achr11G25390_001, GSMUA_Achr11G25720_001, GSMUA_Achr11G25810_001, GSMUA_Achr1G00070_001, GSMUA_Achr1G00130_001, GSMUA_Achr1G02460_001, GSMUA_Achr1G04690_001, GSMUA_Achr1G05600_001, GSMUA_Achr1G06060_001, GSMUA_Achr1G06110_001, GSMUA_Achr1G06370_001, GSMUA_Achr1G06740_001, GSMUA_Achr1G07630_001, GSMUA_Achr1G07660_001, GSMUA_Achr1G10200_001, GSMUA_Achr1G11490_001, GSMUA_Achr1G12450_001, GSMUA_Achr1G13450_001, GSMUA_Achr1G13680_001,
GSMUA_Achr1G14140_001, GSMUA_Achr1G14410_001, GSMUA_Achr1G15040_001, GSMUA_Achr1G15190_001, GSMUA_Achr1G15550_001, GSMUA_Achr1G16010_001, GSMUA_Achr1G18180_001, GSMUA_Achr1G19500_001, GSMUA_Achr1G19740_001, GSMUA_Achr1G20420_001, GSMUA_Achr1G20520_001, GSMUA_Achr1G20660_001, GSMUA_Achr1G20670_001, GSMUA_Achr1G21730_001, GSMUA_Achr1G22470_001, GSMUA_Achr1G22780_001, GSMUA_Achr1G23050_001, GSMUA_Achr1G23090_001, GSMUA_Achr1G24120_001, GSMUA_Achr1G26090_001, GSMUA_Achr2G03090_001, GSMUA_Achr2G04070_001, GSMUA_Achr2G04410_001, GSMUA_Achr2G04460_001, GSMUA_Achr2G04470_001,
GSMUA_Achr2G04480_001, GSMUA_Achr2G05170_001, GSMUA_Achr2G07660_001, GSMUA_Achr2G09220_001, GSMUA_Achr2G10550_001, GSMUA_Achr2G11630_001, GSMUA_Achr2G12160_001, GSMUA_Achr2G12210_001, GSMUA_Achr2G12410_001, GSMUA_Achr2G14170_001, GSMUA_Achr2G14410_001, GSMUA_Achr2G14490_001, GSMUA_Achr2G14550_001, GSMUA_Achr2G15760_001, GSMUA_Achr2G15770_001, GSMUA_Achr2G16180_001, GSMUA_Achr2G16240_001, GSMUA_Achr2G17260_001, GSMUA_Achr2G18040_001, GSMUA_Achr2G18450_001, GSMUA_Achr2G18720_001, GSMUA_Achr2G19200_001, GSMUA_Achr2G20870_001, GSMUA_Achr2G22130_001, GSMUA_Achr3G00100_001,
GSMUA_Achr3G00110_001, GSMUA_Achr3G00840_001, GSMUA_Achr3G01450_001, GSMUA_Achr3G02150_001, GSMUA_Achr3G02630_001, GSMUA_Achr3G02650_001, GSMUA_Achr3G02780_001, GSMUA_Achr3G04080_001, GSMUA_Achr3G05050_001, GSMUA_Achr3G06520_001, GSMUA_Achr3G07133_001, GSMUA_Achr3G09050_001, GSMUA_Achr3G09460_001, GSMUA_Achr3G09610_001, GSMUA_Achr3G09820_001, GSMUA_Achr3G09940_001, GSMUA_Achr3G09970_001, GSMUA_Achr3G10430_001, GSMUA_Achr3G11080_001, GSMUA_Achr3G12990_001, GSMUA_Achr3G13340_001, GSMUA_Achr3G14560_001, GSMUA_Achr3G14570_001, GSMUA_Achr3G15440_001, GSMUA_Achr3G15890_001,
GSMUA_Achr3G16610_001, GSMUA_Achr3G16810_001, GSMUA_Achr3G17150_001, GSMUA_Achr3G17232_001, GSMUA_Achr3G17950_001, GSMUA_Achr3G18030_001, GSMUA_Achr3G19480_001, GSMUA_Achr3G19790_001, GSMUA_Achr3G21800_001, GSMUA_Achr3G23380_001, GSMUA_Achr3G26770_001, GSMUA_Achr3G26900_001, GSMUA_Achr3G27160_001, GSMUA_Achr3G27240_001, GSMUA_Achr3G28750_001, GSMUA_Achr3G28800_001, GSMUA_Achr3G28810_001, GSMUA_Achr3G29240_001, GSMUA_Achr3G29330_001, GSMUA_Achr3G29820_001, GSMUA_Achr3G31350_001, GSMUA_Achr3G31720_001, GSMUA_Achr4G02980_001, GSMUA_Achr4G03120_001, GSMUA_Achr4G03410_001,
GSMUA_Achr4G03480_001, GSMUA_Achr4G03810_001, GSMUA_Achr4G04392_001, GSMUA_Achr4G05130_001, GSMUA_Achr4G06370_001, GSMUA_Achr4G07630_001, GSMUA_Achr4G07890_001, GSMUA_Achr4G08450_001, GSMUA_Achr4G09070_001, GSMUA_Achr4G11680_001, GSMUA_Achr4G11980_001, GSMUA_Achr4G12250_001, GSMUA_Achr4G12790_001, GSMUA_Achr4G14090_001, GSMUA_Achr4G14330_001, GSMUA_Achr4G16230_001, GSMUA_Achr4G17960_001, GSMUA_Achr4G18230_001, GSMUA_Achr4G18970_001, GSMUA_Achr4G19000_001, GSMUA_Achr4G19310_001, GSMUA_Achr4G20380_001, GSMUA_Achr4G20830_001, GSMUA_Achr4G20870_001, GSMUA_Achr4G20950_001,
GSMUA_Achr4G21700_001, GSMUA_Achr4G21760_001, GSMUA_Achr4G21920_001, GSMUA_Achr4G23860_001, GSMUA_Achr4G24190_001, GSMUA_Achr4G24250_001, GSMUA_Achr4G24260_001, GSMUA_Achr4G24280_001, GSMUA_Achr4G24700_001, GSMUA_Achr4G24800_001, GSMUA_Achr4G25410_001, GSMUA_Achr4G25560_001, GSMUA_Achr4G26010_001, GSMUA_Achr4G26140_001, GSMUA_Achr4G26970_001, GSMUA_Achr4G28020_001, GSMUA_Achr4G28030_001, GSMUA_Achr4G28190_001, GSMUA_Achr4G28200_001, GSMUA_Achr4G28220_001, GSMUA_Achr4G28380_001, GSMUA_Achr4G28910_001, GSMUA_Achr4G30000_001, GSMUA_Achr4G33400_001, GSMUA_Achr4G33650_001,
GSMUA_Achr5G01160_001, GSMUA_Achr5G01520_001, GSMUA_Achr5G03030_001, GSMUA_Achr5G03260_001, GSMUA_Achr5G03420_001, GSMUA_Achr5G03570_001, GSMUA_Achr5G05340_001, GSMUA_Achr5G07000_001, GSMUA_Achr5G07450_001, GSMUA_Achr5G07510_001, GSMUA_Achr5G07710_001, GSMUA_Achr5G09380_001, GSMUA_Achr5G09730_001, GSMUA_Achr5G09750_001, GSMUA_Achr5G10540_001, GSMUA_Achr5G10730_001, GSMUA_Achr5G11440_001, GSMUA_Achr5G11660_001, GSMUA_Achr5G11860_001, GSMUA_Achr5G12890_001, GSMUA_Achr5G13850_001, GSMUA_Achr5G14310_001, GSMUA_Achr5G16750_001, GSMUA_Achr5G16920_001, GSMUA_Achr5G17860_001,
GSMUA_Achr5G17990_001, GSMUA_Achr5G18780_001, GSMUA_Achr5G19150_001, GSMUA_Achr5G19870_001, GSMUA_Achr5G21080_001, GSMUA_Achr5G21690_001, GSMUA_Achr5G24000_001, GSMUA_Achr5G24060_001, GSMUA_Achr5G24090_001, GSMUA_Achr5G26900_001, GSMUA_Achr5G28170_001, GSMUA_Achr5G29690_001, GSMUA_Achr6G02002_001, GSMUA_Achr6G05220_001, GSMUA_Achr6G05960_001, GSMUA_Achr6G06720_001, GSMUA_Achr6G07310_001, GSMUA_Achr6G09370_001, GSMUA_Achr6G09560_001, GSMUA_Achr6G09640_001, GSMUA_Achr6G11980_001, GSMUA_Achr6G12330_001, GSMUA_Achr6G12360_001, GSMUA_Achr6G13550_001, GSMUA_Achr6G13580_001,
GSMUA_Achr6G13590_001, GSMUA_Achr6G13740_001, GSMUA_Achr6G14260_001, GSMUA_Achr6G14550_001, GSMUA_Achr6G15290_001, GSMUA_Achr6G15300_001, GSMUA_Achr6G15690_001, GSMUA_Achr6G16800_001, GSMUA_Achr6G16810_001, GSMUA_Achr6G20370_001, GSMUA_Achr6G20970_001, GSMUA_Achr6G23090_001, GSMUA_Achr6G23100_001, GSMUA_Achr6G23190_001, GSMUA_Achr6G24500_001, GSMUA_Achr6G25570_001, GSMUA_Achr6G25980_001, GSMUA_Achr6G28360_001, GSMUA_Achr6G30210_001, GSMUA_Achr6G30340_001, GSMUA_Achr6G31770_001, GSMUA_Achr6G32430_001, GSMUA_Achr6G32770_001, GSMUA_Achr6G34020_001, GSMUA_Achr6G34050_001,
GSMUA_Achr6G35230_001, GSMUA_Achr6G36150_001, GSMUA_Achr6G36220_001, GSMUA_Achr6G36430_001, GSMUA_Achr7G02330_001, GSMUA_Achr7G03040_001, GSMUA_Achr7G03420_001, GSMUA_Achr7G04890_001, GSMUA_Achr7G04910_001, GSMUA_Achr7G05812_001, GSMUA_Achr7G05813_001, GSMUA_Achr7G06870_001, GSMUA_Achr7G07000_001, GSMUA_Achr7G07480_001, GSMUA_Achr7G07970_001, GSMUA_Achr7G08040_001, GSMUA_Achr7G08650_001, GSMUA_Achr7G09510_001, GSMUA_Achr7G09850_001, GSMUA_Achr7G09900_001, GSMUA_Achr7G10160_001, GSMUA_Achr7G10910_001, GSMUA_Achr7G11400_001, GSMUA_Achr7G11630_001, GSMUA_Achr7G11930_001,
GSMUA_Achr7G12350_001, GSMUA_Achr7G12440_001, GSMUA_Achr7G13330_001, GSMUA_Achr7G13390_001, GSMUA_Achr7G13400_001, GSMUA_Achr7G13620_001, GSMUA_Achr7G14370_001, GSMUA_Achr7G14430_001, GSMUA_Achr7G14500_001, GSMUA_Achr7G18090_001, GSMUA_Achr7G19350_001, GSMUA_Achr7G21610_001, GSMUA_Achr7G21700_001, GSMUA_Achr7G23450_001, GSMUA_Achr7G25600_001, GSMUA_Achr7G25630_001, GSMUA_Achr7G25650_001, GSMUA_Achr7G26290_001, GSMUA_Achr7G26450_001, GSMUA_Achr7G26860_001, GSMUA_Achr7G27020_001, GSMUA_Achr8G00260_001, GSMUA_Achr8G00620_001, GSMUA_Achr8G01780_001, GSMUA_Achr8G02720_001,
GSMUA_Achr8G03370_001, GSMUA_Achr8G04320_001, GSMUA_Achr8G04330_001, GSMUA_Achr8G05420_001, GSMUA_Achr8G07270_001, GSMUA_Achr8G07440_001, GSMUA_Achr8G08100_001, GSMUA_Achr8G08240_001, GSMUA_Achr8G08462_001, GSMUA_Achr8G08740_001, GSMUA_Achr8G09320_001, GSMUA_Achr8G10270_001, GSMUA_Achr8G10930_001, GSMUA_Achr8G11110_001, GSMUA_Achr8G11380_001, GSMUA_Achr8G12390_001, GSMUA_Achr8G12780_001, GSMUA_Achr8G13050_001, GSMUA_Achr8G13760_001, GSMUA_Achr8G16870_001, GSMUA_Achr8G17830_001, GSMUA_Achr8G19250_001, GSMUA_Achr8G19880_001, GSMUA_Achr8G20840_001, GSMUA_Achr8G21290_001,
GSMUA_Achr8G21830_001, GSMUA_Achr8G25360_001, GSMUA_Achr8G25410_001, GSMUA_Achr8G25930_001, GSMUA_Achr8G26540_001, GSMUA_Achr8G26650_001, GSMUA_Achr8G28210_001, GSMUA_Achr8G28360_001, GSMUA_Achr8G29350_001, GSMUA_Achr8G30180_001, GSMUA_Achr8G31140_001, GSMUA_Achr8G32360_001, GSMUA_Achr8G33510_001, GSMUA_Achr8G34410_001, GSMUA_Achr9G01430_001, GSMUA_Achr9G02710_001, GSMUA_Achr9G02790_001, GSMUA_Achr9G04660_001, GSMUA_Achr9G06870_001, GSMUA_Achr9G08550_001, GSMUA_Achr9G08970_001, GSMUA_Achr9G09250_001, GSMUA_Achr9G09550_001, GSMUA_Achr9G10350_001, GSMUA_Achr9G10920_001,
GSMUA_Achr9G11100_001, GSMUA_Achr9G12490_001, GSMUA_Achr9G13250_001, GSMUA_Achr9G13590_001, GSMUA_Achr9G13930_001, GSMUA_Achr9G14110_001, GSMUA_Achr9G15490_001, GSMUA_Achr9G15580_001, GSMUA_Achr9G15880_001, GSMUA_Achr9G16870_001, GSMUA_Achr9G17580_001, GSMUA_Achr9G18000_001, GSMUA_Achr9G18410_001, GSMUA_Achr9G20040_001, GSMUA_Achr9G21040_001, GSMUA_Achr9G22710_001, GSMUA_Achr9G24510_001, GSMUA_Achr9G24620_001, GSMUA_Achr9G24630_001, GSMUA_Achr9G25160_001, GSMUA_Achr9G25180_001, GSMUA_Achr9G25730_001, GSMUA_Achr9G25740_001, GSMUA_Achr9G26580_001, GSMUA_Achr9G26740_001,
GSMUA_Achr9G26930_001, GSMUA_Achr9G27840_001, GSMUA_Achr9G29770_001, GSMUA_Achr9G29940_001, GSMUA_Achr9G30000_001, GSMUA_AchrUn_randomG00230_001, GSMUA_AchrUn_randomG00310_001, GSMUA_AchrUn_randomG00880_001, GSMUA_AchrUn_randomG01700_001, GSMUA_AchrUn_randomG02190_001, GSMUA_AchrUn_randomG02650_001, GSMUA_AchrUn_randomG03040_001, GSMUA_AchrUn_randomG03500_001, GSMUA_AchrUn_randomG04710_001, GSMUA_AchrUn_randomG04730_001, GSMUA_AchrUn_randomG07430_001, GSMUA_AchrUn_randomG07470_001, GSMUA_AchrUn_randomG07500_001, GSMUA_AchrUn_randomG09660_001, GSMUA_AchrUn_randomG10470_001, GSMUA_AchrUn_randomG10950_001, GSMUA_AchrUn_randomG11320_001, GSMUA_AchrUn_randomG11370_001, GSMUA_AchrUn_randomG12250_001, GSMUA_AchrUn_randomG12440_001,
GSMUA_AchrUn_randomG14420_001, GSMUA_AchrUn_randomG14680_001, GSMUA_AchrUn_randomG15200_001, GSMUA_AchrUn_randomG15990_001, GSMUA_AchrUn_randomG16390_001, GSMUA_AchrUn_randomG17060_001, GSMUA_AchrUn_randomG18580_001, GSMUA_AchrUn_randomG19040_001, GSMUA_AchrUn_randomG19270_001, GSMUA_AchrUn_randomG19300_001, GSMUA_AchrUn_randomG19600_001, GSMUA_AchrUn_randomG20910_001, GSMUA_AchrUn_randomG21080_001, GSMUA_AchrUn_randomG22602_001, GSMUA_AchrUn_randomG23210_001, GSMUA_AchrUn_randomG23550_001, GSMUA_AchrUn_randomG25270_001, GSMUA_AchrUn_randomG26330_001, GSMUA_AchrUn_randomG26360_001, GSMUA_AchrUn_randomG27000_001, GSMUA_AchrUn_randomG28170_001, GSMUA_AchrUn_randomG28340_001, GSMUA_AchrUn_randomG28440_001
